Selenocysteinyl-tRNA(Sec) biosynthesis in Paracoccus laeviglucosivorans

Class: Aminoacyl-tRNA biosynthesis. Proteins placed by automatic annotation (unreviewed entries).

Sub-pathway: L-seryl-tRNA(Sec) from L-serine and tRNA(Sec)
Step 1 of 1: serine--tRNA ligase (EC 6.1.1.11). Genes: serS (SAMN06265221_101327, A0A521AT38)
  tRNA(Sec) + L-serine + ATP = L-seryl-tRNA(Sec) + AMP + diphosphate + H(+) [RHEA:42580]
  tRNA(Ser) + L-serine + ATP = L-seryl-tRNA(Ser) + AMP + diphosphate + H(+) [RHEA:12292]

Sub-pathway: selenocysteinyl-tRNA(Sec) from L-seryl-tRNA(Sec) (bacterial route)
Step 1 of 1: L-seryl-tRNA(Sec) selenium transferase (EC 2.9.1.1). Genes: selA (SAMN06265221_12358, A0A521FIM0)
  L-seryl-tRNA(Sec) + selenophosphate + H(+) = L-selenocysteinyl-tRNA(Sec) + phosphate [RHEA:22728]
